Organism: Saccharum spontaneum
Source: MapMan bin assignment (PLAZA 5.0)

Component (2):
Sspon.06G0003120-1A, Sspon.06G0003120-3C

MapMan bin: External stimuli response > pathogen > pattern-triggered immunity (PTI) network > fungal elicitor response > CERK1-LYK5 chitin receptor complex
Identifier: 26.9.1.2.1
Parent bin: External stimuli response > pathogen > pattern-triggered immunity (PTI) network > fungal elicitor response
Child terms with annotated genes: External stimuli response > pathogen > pattern-triggered immunity (PTI) network > fungal elicitor response > CERK1-LYK5 chitin receptor complex > component CERK1 (2)
